Organism: Streptomyces katrae. Proteins placed by automatic annotation (unreviewed entries).

Member: phosphatidylglycerol--prolipoprotein diacylglyceryl transferase (EC 2.5.1.145). Genes: lgt (VR44_26950, A0A0F4J1G5)
  L-cysteinyl-[prolipoprotein] + a 1,2-diacyl-sn-glycero-3-phospho-(1'-sn-glycerol) = an S-1,2-diacyl-sn-glyceryl-L-cysteinyl-[prolipoprotein] + sn-glycerol 1-phosphate + H(+) [RHEA:56712]

Pathway: lipoprotein biosynthesis (diacylglyceryl transfer) (protein modification) in Streptomyces katrae.
